Vancomycin resistance - Yimella sp. cx-51
KEGG pathway yim01502
Organism: Yimella sp. cx-51 (Prokaryotes > Bacteria > Actinomycetota > Yimella)
Genes are placed on KEGG's reference pathway by orthology. The organism may not use every step.
Class: Human Diseases > Drug resistance: antimicrobial

Vancomycin (VCM) is a glycopeptide antibiotic agent that inhibits the synthesis of peptidolgycan in the production of bacterial cell walls. It is active in most Gram-positive bacteria and acts by binding to the D-Ala-D-Ala C-terminus of pentapeptide, thus blocking the addition of subunits to the peptidoglycan backbone. The resistance to VCM was first described among enterococci in the late 1980s in Europe. Subsequently, vancomycin-resistant enteococci (VRE) have been observed in many countries. The genes encoding resistance are carried on plasmids that can tranfer themselves from cell to cell and on tranponsons that can jump from plamids to the chromosome. Up to now, at least six resistance operon types are characterized, namely VanA, VanB, VanC, VanD, VanE and VanG. The VanA and VanB operons are detected on plasmids or in the chromosome, whereas the rest are found in the chromosome. In addition, Streptomyces, which is non-pathogenic, non-glycopeptide-producing actinomycete, also shows high-level resistance to VCM. In Streptomyces, novel genes (vanK and vanJ) are characterized with no counterparts found in the resistance clusters of pathogenic bacteria. The expression of vancomycin resistance pathway is induced by the VanS-VanR two component system, and D-Ala-D-Lac or D-Ala-D-Ser dipsipeptides are formed in place of D-Ala-D-Ala dipeptide. Thus, VCM cannot bind to pentadepsipeptide[D-Lac] or pentadepsipeptide[D-Ser]. The D-Ala-D-Lac variation shows high levels of resistance to VCM, especially in VanA type, wheras the D-Ala-D-Ser variation shows low levels of resistance. The modified pepidoglycan can interact with cross-linking enzymes (PBPs), thus cell wall is successfully formed.

## Genes
* J5M86_04850: D-alanine--D-alanine ligase [K01921; EC 6.3.2.4]
* J5M86_03455: alanine racemase [K01775; EC 5.1.1.1]
* J5M86_09215: UDP-N-acetylmuramoyl-tripeptide--D-alanyl-D-alanine ligase [K01929; EC 6.3.2.10]
* J5M86_09210: phospho-N-acetylmuramoyl-pentapeptide-transferase [K01000; EC 2.7.8.13]
* J5M86_09195: UDP-N-acetylglucosamine--N-acetylmuramyl-(pentapeptide) pyrophosphoryl-undecaprenol N-acetylglucosamine transferase [K02563; EC 2.4.1.227]
* J5M86_02400: M15 family metallopeptidase [K07260; EC 3.4.17.14]
